Fluorobenzoate degradation - Rhodanobacter glycinis
KEGG pathway rgl00364
Organism: Rhodanobacter glycinis (Prokaryotes > Bacteria > other Gammaproteobacteria > Rhodanobacter)
The steps and any description are KEGG's general ones. This genome's genes are matched to them by orthology.
Only part of this genome's gene assignments is listed here.
Class: Metabolism > Xenobiotics biodegradation and metabolism

Reactions
5-Fluoromuconolactone => 2-Maleylacetate. 5-Fluoromuconolactone + H2O <=> 2-Maleylacetate + Hydrofluoric acid (R08120, EC 3.1.1.45). Catalysed by carboxymethylenebutenolidase: CS053_12395.
4-Fluoromuconolactone => 2-Maleylacetate. 4-Fluoromuconolactone + H2O <=> 2-Maleylacetate + Hydrofluoric acid (R08121, EC 3.1.1.45). Catalysed by carboxymethylenebutenolidase: CS053_12395.
